A KEGG organism pathway
Organism: Methanolobus psychrophilus (Prokaryotes > Archaea > Methanobacteriota > Methanolobus)
Projected from a reference pathway through KEGG orthologs, so not all of it need apply to this organism.

Reactions:
Nitrogen => Ammonia. 16 ATP + Nitrogen + 8 Reduced ferredoxin + 8 H+ + 16 H2O <=> 16 Orthophosphate + 16 ADP + 8 Oxidized ferredoxin + 2 Ammonia + Hydrogen (R05185, EC 1.18.6.1). Catalysed by nitrogenase molybdenum-iron protein alpha chain: nifD (Mpsy_1344); nitrogenase iron protein NifH: nifH (Mpsy_1341); nitrogenase molybdenum-iron protein beta chain: nifK (Mpsy_1345).
Ammonia => L-Glutamine. ATP + L-Glutamate + Ammonia <=> ADP + Orthophosphate + L-Glutamine (R00253, EC 6.3.1.2). Catalysed by glutamine synthetase: Mpsy_1369, Mpsy_1375.
L-Glutamate <=> Ammonia. L-Glutamate + NAD+ + H2O <=> 2-Oxoglutarate + Ammonia + NADH + H+ (R00243, EC 1.4.1.3). Catalysed by glutamate dehydrogenase (NAD(P)+): Mpsy_0945.
L-Glutamate <=> Ammonia. L-Glutamate + NADP+ + H2O <=> 2-Oxoglutarate + Ammonia + NADPH + H+ (R00248, EC 1.4.1.13, 1.4.1.3). Catalysed by glutamate dehydrogenase (NAD(P)+): Mpsy_0945; glutamate synthase (NADPH) small chain: Mpsy_2379.
L-Glutamine => L-Glutamate. 2 L-Glutamate + NADP+ <=> L-Glutamine + 2-Oxoglutarate + NADPH + H+ (R00114, EC 1.4.1.13). Catalysed by glutamate synthase (NADPH) small chain: Mpsy_2379.
CO2 => HCO3-. HCO3- + H+ <=> CO2 + H2O (R10092, EC 4.2.1.1). Catalysed by carbonic anhydrase: Mpsy_2131.
Hydroxylamine => Ammonia. Ammonia + NAD+ + H2O <=> Hydroxylamine + NADH + H+ (R00143, EC 1.7.99.1). Catalysed by hydroxylamine reductase: Mpsy_2953.

Name of this pathway: Nitrogen metabolism - Methanolobus psychrophilus
KEGG pathway mpy00910
Class: Metabolism > Energy metabolism

Modules complete in this genome:
Nitrogen fixation, nitrogen => ammonia (M00175)
